Organism: Bacteroides luti. Proteins placed by automatic annotation (unreviewed entries).

Sub-pathway: CDP-diacylglycerol from sn-glycerol 3-phosphate
Step 3 of 3: phosphatidate cytidylyltransferase (EC 2.7.7.41). Genes: SAMN05444405_10942 (A0A1M5BZU5)
  a 1,2-diacyl-sn-glycero-3-phosphate + CTP + H(+) = a CDP-1,2-diacyl-sn-glycerol + diphosphate [RHEA:16229]

Pathway: CDP-diacylglycerol biosynthesis (phospholipid metabolism) in Bacteroides luti.
